RNA processing > RNA modification > methylthiolation
Oryza sativa Kitaake, MapMan bin assignment (PLAZA 5.0)

Identifier: 16.5.6
Parent bin: RNA processing > RNA modification
Child terms with annotated genes: RNA processing > RNA modification > methylthiolation > tRNA methylthiotransferase (1)

RNA processing > RNA modification > methylthiolation > tRNA methylthiotransferase (1):
- OsKitaake04g134700
